One subsystem of AGORA2 Eubacterium desmolans ATCC 43058, a genome-scale metabolic model of Eubacterium desmolans ATCC 43058, version 2.01: 13 reactions and 7 genes.

1. aconitase (half-reaction A, Citrate hydro-lyase), EC 4.2.1.3
   Citrate <=> cis-Aconitate + H2O  (cytosol)
   Genes: unknown gene and g.241166.CDS.1939

2. aconitase (half-reaction B, Isocitrate hydro-lyase), EC 4.2.1.3
   cis-Aconitate + H2O <=> Isocitrate  (cytosol)
   Genes: g.241166.CDS.1939 and unknown gene

3. Oxaloacetate synthase, reversible, EC 2.3.3.1, 2.3.3.3, 4.1.3.7
   Citrate + CoA + H+ <=> Acetyl-CoA + H2O + Oxaloacetate  (cytosol)
   Genes: (g.241166.CDS.1404 or g.241166.CDS.2654) or g.241166.CDS.747

4. Malate Dehydrogenase, EC 1.1.1.299, 1.1.1.37
   L-malate + NAD+ <=> H+ + NADH + Oxaloacetate  (cytosol)

5. ITP oxaloacetate carboxy lyase adding ITP phosphoenolpyruvate forming, irreversible
   ITP(3-) + Oxaloacetate => CO2 + IDP(3-) + Phosphoenolpyruvate  (cytosol)
   Genes: g.241166.CDS.99

6. phosphoenolpyruvate carboxykinase, EC 4.1.1.49
   ATP + Oxaloacetate <=> ADP + CO2 + Phosphoenolpyruvate  (cytosol)

7. succinate dehyrdogenase, EC 1.3.99.1
   FADH2 + Ubiquinone-8 <=> FAD + Ubiquinol-8  (cytosol)

8. fumarate reductase, EC 1.3.99.1
   Fumarate + Menaquinol 8 => Menaquinone 8 + Succinate  (cytosol)

9. succinate dehydrogenase, EC 1.3.5.2
   FAD + Succinate <=> FADH2 + Fumarate  (cytosol)

10. fumarate reductase, EC 1.3.99.1
   2-Demethylmenaquinol 8 + Fumarate => 2-Demethylmenaquinone 8 + Succinate  (cytosol)

11. succinate dehydrogenase (irreversible), EC 1.3.5.2
   Ubiquinone-8 + Succinate => Fumarate + Ubiquinol-8  (cytosol)

12. fumarate reductase, EC 1.3.99.1
   Fumarate + Ubiquinol-8 => Ubiquinone-8 + Succinate  (cytosol)

13. Fumarase, EC 4.2.1.2
   Fumarate + H2O <=> L-malate  (cytosol)
   Genes: g.241166.CDS.544 or g.241166.CDS.1755

Subsystem: Citric acid cycle